CTP biosynthesis via de novo pathway in Adineta steineri

Class: Pyrimidine metabolism. Proteins placed by automatic annotation (unreviewed entries).

Sub-pathway: CTP from UDP
Step 2 of 2: CTP synthase (glutamine hydrolyzing) (EC 6.3.4.2). Genes: QVE165_LOCUS38883 (A0A813TXW2), QVE165_LOCUS19468 (A0A814MWY5), QVE165_LOCUS25191 (A0A814VPI4), QVE165_LOCUS46623 (A0A815BTQ0)
  UTP + L-glutamine + ATP + H2O = CTP + L-glutamate + ADP + phosphate + 2 H(+) [RHEA:26426]
